# Cell cycle organisation > germline development > gamete fusion > gamete membrane fusogen (HAP2)

Organism: Vaccinium macrocarpon
Source: MapMan bin assignment (PLAZA 5.0)

Genes assigned to this bin (1):
- vmacro13927

Identifier: 13.7.2.1
Parent bin: Cell cycle organisation > germline development > gamete fusion
